# Chromatin organisation > DNA methylation > RNA-independent DNA methylation > chromatin remodeling factor (DDM1)

Organism: Arabidopsis thaliana
Source: MapMan bin assignment (PLAZA 5.0)

Genes assigned to this bin (1):
- CHR1 (chromatin remodeling 1)

Identifier: 12.5.2.1
Parent bin: Chromatin organisation > DNA methylation > RNA-independent DNA methylation
